Pyridoxine 5'-phosphate biosynthesis in Rhodanobacter spathiphylli B39

Class: Cofactor biosynthesis. Proteins placed by automatic annotation (unreviewed entries).

Sub-pathway: pyridoxine 5'-phosphate from D-erythrose 4-phosphate
Step 3 of 5: phosphoserine transaminase (EC 2.6.1.52). Genes: serC (UU7_12843, I4VWP7)
  4-(phosphooxy)-L-threonine + 2-oxoglutarate = (R)-3-hydroxy-2-oxo-4-phosphooxybutanoate + L-glutamate [RHEA:16573]
  O-phospho-L-serine + 2-oxoglutarate = 3-phosphooxypyruvate + L-glutamate [RHEA:14329]
Step 4 of 5: 4-hydroxythreonine-4-phosphate dehydrogenase (EC 1.1.1.262). Genes: pdxA (UU7_14213, I4VVH2)
  4-(phosphooxy)-L-threonine + NAD(+) = 3-amino-2-oxopropyl phosphate + CO2 + NADH [RHEA:32275]
Step 5 of 5: pyridoxine 5'-phosphate synthase (EC 2.6.99.2). Genes: pdxJ (UU7_15190, I4VUA5)
  3-amino-2-oxopropyl phosphate + 1-deoxy-D-xylulose 5-phosphate = pyridoxine 5'-phosphate + phosphate + 2 H2O + H(+) [RHEA:15265]
